Polypeptide chain elongation in Oleiagrimonas citrea

Class: Protein biosynthesis. Proteins placed by automatic annotation (unreviewed entries).

Other members. Genes: efp (HF690_01920, A0A846ZJK1)
